One subsystem of EMBL GEMs Mycobacterium lentiflavum CSUR P1491, a genome-scale metabolic model of Mycobacterium lentiflavum CSUR P1491: 11 reactions and 10 genes.
The model file names no subsystems; reactions are grouped by the subsystem or pathway that their identifiers have in BiGG, VMH, KEGG or MetaCyc, so a group may be only a fragment of its pathway.

reaction | equation | compartment | EC | gene rule | PMID
Agmatine deaminase | Agmatine + H2O -> H+ + Ammonium + N-Carbamoylputrescine | cytosol | 3.5.3.12 | - | -
N-carbamoylputrescine amidohydrolase | 2 H+ + 2 H2O + N-Carbamoylputrescine -> Bicarbonate + Ammonium + Putrescine | cytosol | - | - | -
Cyanate aminohydrolase | Cyanate + 3 H+ + Bicarbonate -> 2 CO2 + Ammonium | cytosol | 4.2.1.104 | WP_090600187.1 | -
Allantoinase | Allantoin + H2O -> Allantoate + H+ | cytosol | 3.5.2.5 | WP_090599622.1 | -
Carboxylic acid dissociation | CO2 + H2O <-> Carbonic acid | cytosol | - | WP_090600713.1 or WP_090607338.1 | -
Nitric oxide dioxygenase | NADH + 2 Nitric oxide + 2 O2 -> H+ + NAD+ + 2 Nitrate | cytosol | 1.14.12.17 | WP_090600752.1 or WP_090606882.1 | -
Ferredoxin-nitrate reductase | 2 H+ + Nitrate + 2 Reduced ferredoxin -> H2O + Nitrite + 2 Oxidized ferredoxin | cytosol | 1.7.7.2 | WP_090609298.1 | -
Nitrite reductase (NADH) | 4 H+ + 3 NADH + Nitrite -> H2O + 3 NAD+ + Ammonium hydroxide | cytosol | - | WP_090598846.1 and WP_090598850.1 and WP_090603967.1 | -
Nitrite reductase (NADPH) | 4 H+ + 3 NADPH + Nitrite -> H2O + 3 NADP+ + Ammonium hydroxide | cytosol | 1.7.1.4 | WP_090598846.1 and WP_090598850.1 and WP_090603967.1 | -
Nitric oxide dioxygenase | NADPH + 2 Nitric oxide + 2 O2 -> H+ + NADP+ + 2 Nitrate | cytosol | 1.14.12.17 | WP_090600752.1 or WP_090606882.1 | -
Ureidoglycolate hydrolase | 2 H+ + H2O + (-)-Ureidoglycolate -> CO2 + Glyoxylate + 2 Ammonium | cytosol | 3.5.3.19 | - | -

Subsystem: Nitrogen metabolism